Lipids in Mycobacterium terrae CIP 104321
Subsystem of EMBL GEMs Mycobacterium terrae CIP 104321, a genome-scale metabolic model of Mycobacterium terrae CIP 104321. It holds 5 reactions and 5 genes.
The model file names no subsystems; reactions are grouped by the subsystem or pathway that their identifiers have in BiGG, VMH, KEGG or MetaCyc, so a group may be only a fragment of its pathway.

- Acetyl-CoA + Decanoyl CoA <-> 3-Oxododecanoyl-CoA + Coenzyme A in the cytosol. Acetyl CoA C acyltransferase  decanoyl CoA (EC 2.3.1.16), encoded by WP_085262482.1.
- Acetyl-CoA + Dodecanoyl CoA n C120CoA <-> 3-Oxotetradecanoyl-CoA + Coenzyme A in the cytosol. Acetyl CoA C acyltransferase  dodecanoyl CoA, encoded by WP_085262482.1.
- O2 + 2 2-Methylbutanoyl-CoA -> 2 H2O + 2 Trans-2-Methylbut-2-enoyl-CoA in the cytosol. Acyl CoA dehydrogenase  2 methylbutnoyl CoA (EC 1.3.99.2), encoded by WP_085259588.1 or WP_085260213.1.
- Nicotinamide adenine dinucleotide + Decanoyl CoA <-> Trans-Dec-2-enoyl-CoA + H+ + Nicotinamide adenine dinucleotide - reduced in the cytosol. Acyl CoA dehydrogenase  decanoyl CoA (EC 1.1.1, 1.3.99.3), encoded by WP_085261395.1 or WP_085261485.1.
- Nicotinamide adenine dinucleotide + Dodecanoyl CoA n C120CoA <-> H+ + Nicotinamide adenine dinucleotide - reduced + Trans Dodec 2 enoyl CoA in the cytosol. Acyl CoA dehydrogenase  dodecanoyl CoA, encoded by WP_085261395.1 or WP_085261485.1.